Cyanoamino acid metabolism - Candidatus Sulfidibacterium hydrothermale
KEGG pathway shyr00460
Organism: Candidatus Sulfidibacterium hydrothermale (Prokaryotes > Bacteria > Bacteroidota > Sulfidibacterium)
Projected from a reference pathway through KEGG orthologs, so not all of it need apply to this organism.
Class: Metabolism > Metabolism of other amino acids

[Reactions]
- L-Asparagine => L-Aspartate. L-Asparagine + H2O <=> L-Aspartate + Ammonia (R00485, EC 3.5.1.1). Catalysed by L-asparaginase: LA303_13110.
- 3-Cyano-L-alanine => gamma-Glutamyl-beta-cyanoalanine. 3-Cyano-L-alanine + L-Glutamate <=> gamma-Glutamyl-beta-cyanoalanine + H2O (R03970, EC 2.3.2.2). Catalysed by gamma-glutamyltranspeptidase / glutathione hydrolase: ggt (LA303_11155).
- 3-Aminopropiononitrile => gamma-Glutamyl-beta-aminopropiononitrile. 3-Aminopropiononitrile + L-Glutamate <=> gamma-Glutamyl-beta-aminopropiononitrile + H2O (R03971, EC 2.3.2.2). Catalysed by gamma-glutamyltranspeptidase / glutathione hydrolase: ggt.
- Dhurrin => (S)-4-Hydroxymandelonitrile. Dhurrin + H2O <=> (S)-4-Hydroxymandelonitrile + beta-D-Glucose (R10035, EC 3.2.1.21). Catalysed by beta-glucosidase: LA303_00720, LA303_05325, LA303_07255; beta-glucosidase: LA303_08535.
- Glycine <=> L-Serine. 5,10-Methylenetetrahydrofolate + Glycine + H2O <=> Tetrahydrofolate + L-Serine (R00945, EC 2.1.2.1). Catalysed by glycine hydroxymethyltransferase: LA303_01025.
- Prunasin => Mandelonitrile. Prunasin + H2O <=> Mandelonitrile + D-Glucose (R02558, EC 3.2.1.21). Catalysed by beta-glucosidase: LA303_00720, LA303_05325, LA303_07255; beta-glucosidase: LA303_08535.
- Amygdalin => Prunasin. Prunasin + D-Glucose <=> Amygdalin + H2O (R02985, EC 3.2.1.21). Catalysed by beta-glucosidase: LA303_00720, LA303_05325, LA303_07255; beta-glucosidase: LA303_08535.
- Lotaustralin => (2R)-2-Hydroxy-2-methylbutanenitrile. Lotaustralin + H2O <=> (2R)-2-Hydroxy-2-methylbutanenitrile + beta-D-Glucose (R10039, EC 3.2.1.21). Catalysed by beta-glucosidase: LA303_00720, LA303_05325, LA303_07255; beta-glucosidase: LA303_08535.
- Linamarin => Acetone cyanohydrin. Linamarin + H2O <=> Acetone cyanohydrin + beta-D-Glucose (R10040, EC 3.2.1.21). Catalysed by beta-glucosidase: LA303_00720, LA303_05325, LA303_07255; beta-glucosidase: LA303_08535.
